Organism: Stylonychia lemnae. Proteins placed by automatic annotation (unreviewed entries).

Sub-pathway: N-formimidoyl-L-glutamate from L-histidine
Step 3 of 3: imidazolonepropionase (EC 3.5.2.7). Genes: Contig2047.g2215 (STYLEM_5718, A0A078A596)
  4-imidazolone-5-propanoate + H2O = N-formimidoyl-L-glutamate [RHEA:23660]

Pathway: L-histidine degradation into L-glutamate (amino-acid degradation) in Stylonychia lemnae.
